A/V-type ATP synthase in Biomaibacter acetigenes SK-G1

Genome GCF_003691585.1 (Clostridia); 8 of 8 orthologous groups present.

- NtpA, Archaeal/vacuolar-type H+-ATPase catalytic subunit A/Vma1 (COG1155; EC 7.1.2.2): D2962_RS14725 (WP_122015423.1, 594 aa), D2962_RS15385 (WP_120767264.1, 591 aa)
  ATP + H2O + 4 H(+)(in) = ADP + phosphate + 5 H(+)(out)
- NtpB, Archaeal/vacuolar-type H+-ATPase subunit B/Vma2 (COG1156; EC 7.1.2.2): D2962_RS14720 (WP_122015422.1, 457 aa), D2962_RS15380 (WP_120767263.1, 460 aa)
  ATP + H2O + 4 H(+)(in) = ADP + phosphate + 5 H(+)(out)
- NtpI, Archaeal/vacuolar-type H+-ATPase subunit I/STV1 (COG1269; EC 7.1.2.2): D2962_RS14745 (WP_122015426.1, 681 aa), D2962_RS15410 (WP_120767269.1, 643 aa)
  ATP + H2O + 4 H(+)(in) = ADP + phosphate + 5 H(+)(out)
- NtpE, Archaeal/vacuolar-type H+-ATPase subunit E/Vma4 (COG1390; EC 7.1.2.2): D2962_RS14730 (WP_122015424.1, 208 aa), D2962_RS15400 (WP_120767267.1, 200 aa)
  ATP + H2O + 4 H(+)(in) = ADP + phosphate + 5 H(+)(out)
- NtpD, Archaeal/vacuolar-type H+-ATPase subunit D/Vma8 (COG1394; EC 7.1.2.2): D2962_RS14715 (WP_122015421.1, 207 aa), D2962_RS15375 (WP_120767262.1, 208 aa)
  ATP + H2O + 4 H(+)(in) = ADP + phosphate + 5 H(+)(out)
- NtpF, Archaeal/vacuolar-type H+-ATPase subunit F/Vma7 (COG1436; EC 7.1.2.2): D2962_RS14735 (WP_122015425.1, 102 aa), D2962_RS15390 (WP_120767265.1, 111 aa)
  ATP + H2O + 4 H(+)(in) = ADP + phosphate + 5 H(+)(out)
- NtpC, Archaeal/vacuolar-type H+-ATPase subunit C/Vma6 (COG1527; EC 7.1.2.2): D2962_RS14750 (WP_122015427.1, 348 aa), D2962_RS15395 (WP_122015497.1, 334 aa)
  ATP + H2O + 4 H(+)(in) = ADP + phosphate + 5 H(+)(out)
- NtpH, Archaeal/vacuolar-type H+-ATPase subunit H (COG2811; EC 7.1.2.2): D2962_RS15415 (WP_162991252.1, 108 aa)
  ATP + H2O + 4 H(+)(in) = ADP + phosphate + 5 H(+)(out)
